Glutathione metabolism in Bacillus aquiflavi

Class: Sulfur metabolism. Proteins placed by automatic annotation (unreviewed entries).

Member: gamma-glutamyltransferase (EC 2.3.2.2); glutathione gamma-glutamate hydrolase (EC 3.4.19.13). Genes: ggt (G4D64_05730, A0A6B3VS04), ggt (G4D64_16045, A0A6B3W2K1)
  an N-terminal (5-L-glutamyl)-[peptide] + an alpha-amino acid = 5-L-glutamyl amino acid + an N-terminal L-alpha-aminoacyl-[peptide] [RHEA:23904]
  an S-substituted glutathione + H2O = an S-substituted L-cysteinylglycine + L-glutamate [RHEA:59468]
  glutathione + H2O = L-cysteinylglycine + L-glutamate [RHEA:28807]
